Organism: Alkalihalobacillus trypoxylicola. Proteins placed by automatic annotation (unreviewed entries).

Member: phosphatidylglycerol--prolipoprotein diacylglyceryl transferase (EC 2.5.1.145). Genes: lgt (AZF04_16135, A0A162EUF0)
  L-cysteinyl-[prolipoprotein] + a 1,2-diacyl-sn-glycero-3-phospho-(1'-sn-glycerol) = an S-1,2-diacyl-sn-glyceryl-L-cysteinyl-[prolipoprotein] + sn-glycerol 1-phosphate + H(+) [RHEA:56712]

Pathway: lipoprotein biosynthesis (diacylglyceryl transfer) (protein modification) in Alkalihalobacillus trypoxylicola.
